# Sphingolipid metabolism - Novosphingobium humi
KEGG pathway nhum00600
Organism: Novosphingobium humi (Prokaryotes > Bacteria > Alphaproteobacteria > Novosphingobium)
Projected from a reference pathway through KEGG orthologs, so not all of it need apply to this organism.
Only part of this genome's gene assignments is listed here.
Class: Metabolism > Lipid metabolism

Reactions
- N-Acylsphingosine => Glucosylceramide. UDP-glucose + N-Acylsphingosine <=> UDP + Glucosylceramide (R01497, EC 2.4.1.80). Catalysed by ceramide glucosyltransferase: hpnI (PQ457_14500).
- Digalactosylceramide => Galactosylceramide. Digalactosylceramide + H2O <=> Galactosylceramide + D-Galactose (R04019, EC 3.2.1.22). Catalysed by alpha-galactosidase: PQ457_09575.
- Lactosylceramide => Glucosylceramide. Lactosylceramide + H2O <=> Glucosylceramide + D-Galactose (R03355, EC 3.2.1.23). Catalysed by beta-galactosidase: PQ457_20250.
- alpha-D-Galactosyl-(1->4)-beta-D-galactosyl-(1->4)-beta-D-glucosyl-(1<->1)-ceramide => Lactosylceramide. alpha-D-Galactosyl-(1->4)-beta-D-galactosyl-(1->4)-beta-D-glucosyl-(1<->1)-ceramide + H2O <=> D-Galactose + Lactosylceramide (R03618, EC 3.2.1.22). Catalysed by alpha-galactosidase: PQ457_09575.
